EMBL GEMs Streptomyces atratus OK008: genome-scale metabolic model of Streptomyces atratus OK008
Built automatically with CarveMe from the RefSeq genome (Machado et al. 2018, PMID 30192979).

The model has 1805 reactions, 1272 metabolites and 1021 genes. Metabolites by compartment: cytosol 851, periplasm 217, extracellular space 204.
The model file names no subsystems; reactions are grouped by the subsystem or pathway that their identifiers have in BiGG, VMH, KEGG or MetaCyc, so a group may be only a fragment of its pathway.

Subsystems (reactions, genes):
- Exchange and demand reactions: 206, 0
- Transport, Inner Membrane: 135, 87
- Cofactor and Prosthetic Group Biosynthesis: 123, 127
- Cell Envelope Biosynthesis: 114, 51
- Nucleotide Salvage Pathway: 108, 67
- Transport, Outer Membrane Porin: 94, 3
- Transport: 93, 89
- Glycerophospholipid metabolism: 91, 19
- Alternate Carbon Metabolism: 91, 113
- Membrane Lipid Metabolism: 51, 28
- Arginine and proline metabolism: 37, 45
- Transport, extracellular: 35, 21
- Inorganic Ion Transport and Metabolism: 29, 18
- Murein Recycling: 26, 22
- Reactions with no subsystem: 24, 18
- Transport, Outer Membrane: 21, 2
- Purine and Pyrimidine Biosynthesis: 21, 25
- Valine, leucine, and isoleucine metabolism: 20, 16
- Methionine Metabolism: 20, 14
- Tyrosine, Tryptophan, and Phenylalanine Metabolism: 19, 21
- Glycolysis / Gluconeogenesis: 18, 30
- Histidine metabolism: 16, 19
- Oxidative Phosphorylation: 15, 25
- Folate Metabolism: 14, 13
- Threonine and Lysine Metabolism: 13, 21
- Pyruvate metabolism: 12, 12
- Citric Acid Cycle: 12, 20
- Fatty Acid Metabolism: 12, 8
- Vitamins and Cofactor Biosynthesis: 10, 8
- Cysteine Metabolism: 10, 19
- Glycine and Serine Metabolism: 10, 14
- Membrane Metabolism: 10, 1
- Murein Biosynthesis: 10, 5
- Nitrogen metabolism: 9, 6
- Amino acids and related molecules: 9, 5
- Pentose phosphate pathway: 9, 11
- PHAs Metabolism: 8, 1
- Carbohydrates and related molecules: 8, 5
- 4 hydroxyphenylacetate catabolism: 7, 5
- Alanine and Aspartate Metabolism: 7, 11
- Phosphate and sulfur: 7, 1
- Central Metabolism: 7, 9
- Anaplerotic Reactions: 7, 7
- Tyrosine metabolism: 6, 5
- Lysine metabolism: 6, 7
- Aromatic Compound degradation: 6, 3
- Sterol Biosynthesis: 6, 3
- Nucleotides and nucleic acids: 5, 1
- Aromatic Compounds Degradation, B Ketoadipate pathway: 5, 7
- Lipids: 5, 4
- Redox Metabolism: 5, 7
- Polyprenyl Metabolism: 5, 2
- Valine, leucine and isoleucine degradation: 5, 4
- Glutamate metabolism: 5, 7
- Butanoate metabolism: 4, 5
- TCA cycle: 4, 4
- Other Amino Acid Metabolism: 4, 2
- Membrane bioenergetics: 4, 7
- Pyrimidine metabolism: 4, 3
- Energy Metabolism: 4, 7
- Galactose metabolism: 4, 3
- Xylan Metabolism: 4, 1
- Glyoxylate Metabolism: 4, 3
- Glycine, serine, alanine, and threonine metabolism: 4, 5
- Aromatic Acid Breakdown: 3, 3
- Fatty Acid Degradation: 3, 5
- Propanoate metabolism: 3, 9
- Nucleotide Metabolism: 3, 3
- Amino Acid Metabolism: 3, 4
- Glycerolipid metabolism: 3, 5
- Methylglyoxal Metabolism: 3, 8
- Starch and sucrose metabolism: 3, 3
- Fatty acid activation: 3, 4
- Fructose and mannose metabolism: 3, 6
- Putative Transporters: 3, 1
- Sulfur metabolism: 3, 2
- Glycolysis: 2, 2
- Nucleotides: 2, 3
- Purine synthesis: 2, 1
- Coenzymes and prosthetic groups: 2, 2
- Purine metabolism: 2, 2
- Glycine, serine and threonine metabolism: 2, 4
- Secondary transporters: 2, 0
- Riboflavin metabolism: 2, 2
- Respiratory chain: 2, 2
- Glucan Metabolism: 2, 1
- Glyoxylate and dicarboxylate metabolism: 2, 5
- Glutathione metabolism: 2, 3
- Channel-type facilitator: 2, 2
- Sugar Metabolism: 2, 2
- Biomass and maintenance functions: 2, 5
- Gluconeogenesis: 2, 3
- Respiration: 2, 2
- Benzoate degradation: 1, 2
- Aminosugars metabolism: 1, 1
- Transport of unknown mechanism: 1, 0
- Thiamine metabolism: 1, 1
- IMP Biosynthesis: 1, 3
- Ubiquinone Biosynthesis: 1, 1
- ARG transport: 1, 1
- Transport, ABC system: 1, 3
- Alternate Carbon and Nitrogen source, Amines and Polyamines Metabolism: 1, 1
- Folate biosynthesis: 1, 2
- UTP/CTP de novo Synthesis: 1, 1
- Phenylacetyl-CoA pathway: 1, 3
- Fatty acid synthesis: 1, 0
- Methane metabolism: 1, 2
- Wood Ljungadhl Pathway: 1, 1
- One carbon pool by folate: 1, 2
- Calvin cycle/Pentose phosphate pathway: 1, 0
- Terpenoid backbone biosynthesis: 1, 1
- Laminarine Metabolism: 1, 1
- Inositol phosphate metabolism: 1, 2
- 1 2 Propanediol Catabolism: 1, 1
- Inositol Metabolism: 1, 1
- NAD Metabolism: 1, 1
- Nicotinate and nicotinamide metabolism: 1, 1
- Other: 1, 0
- Nitrite metabolism: 1, 1
- Phenylalanine metabolism: 1, 8
- CoA Biosynthesis: 1, 1
- Vitamin B6 metabolism: 1, 1
- Pyridoxine Metabolism: 1, 1
- Alternate Carbon source: 1, 0
- Cofactor Metabolism: 1, 1
- Alanine, aspartate and glutamate metabolism: 1, 1
- Oxidoreduction of electron transfer metabolites: 1, 1
- Lipopolysaccharide biosynthesis: 1, 1
- Cofactor and Prosthetic Group Metabolism: 1, 5
- Tryptophan metabolism: 1, 4
- UREA CYCLE: 1, 3

Biomass reaction Biomass reaction: 0.000215957 10-Formyltetrahydrofolate + 0.497466 L-Alanine + 0.000215957 S-Adenosyl-L-methionine + 0.286451 L-Arginine + 0.233442 L-Asparagine + 0.233442 L-Aspartate + 52.4155 ATP + 0.00504062 Calcium + 0.00504062 Chloride + 0.000557809 Coenzyme A + 9.68419e-05 Co2+ + 0.129292 CTP + 0.000686609 Cu2+ + 0.0886878 L-Cysteine + 0.0253397 DATP + 0.0261638 DCTP + 0.0261638 DGTP + 0.0253397 DTTP + 0.000215957 Flavin adenine dinucleotide oxidized + 0.00650293 Fe2+ + 0.00756142 Fe3+ + 0.254849 L-Glutamine + 0.254849 L-Glutamate + 0.59329 Glycine + 0.208303 GTP + 47.0666 H2O + 0.0917461 L-Histidine + 0.281354 L-Isoleucine + 0.189029 Potassium + 0.436303 L-Leucine + 0.332324 L-Lysine + 0.148832 L-Methionine + 0.00840103 Magnesium + 0.000215957 5,10-Methylenetetrahydrofolate + 0.000669178 Mn2+ + 9.68419e-05 Menaquinol 8 + 0.00177318 Nicotinamide adenine dinucleotide + 0.000432883 Nicotinamide adenine dinucleotide phosphate + 0.179414 L-Phenylalanine + 0.214074 L-Proline + 0.000215957 Pyridoxal 5'-phosphate + 0.000215957 Riboflavin + 0.208977 L-Serine + 0.004201 Sulfate + 0.000215957 5,6,7,8-Tetrahydrofolate + 0.000215957 Thiamine diphosphate + 0.245675 L-Threonine + 0.0550478 L-Tryptophan + 0.133541 L-Tyrosine + 0.0968419 Undecaprenyl-diphospho-N-acetylmuramoyl-(N-acetylglucosamine)-L-ala-D-glu-meso-2,6-diaminopimeloyl-D-ala-D-ala + 0.139553 UTP + 0.409798 L-Valine + 0.000330231 Zinc => 52.2462 ADP + 52.2462 H+ + 52.242 Phosphate + 0.749462 Diphosphate